Glutathione biosynthesis in Schizosaccharomyces octosporus yFS286

Class: Sulfur metabolism. Proteins placed by automatic annotation (unreviewed entries).

Sub-pathway: glutathione from L-cysteine and L-glutamate
Step 1 of 2: glutamate--cysteine ligase (EC 6.3.2.2). Genes: SOCG_03638 (S9RKB5)
  L-cysteine + L-glutamate + ATP = gamma-L-glutamyl-L-cysteine + ADP + phosphate + H(+) [RHEA:13285]
Step 2 of 2: glutathione synthase (EC 6.3.2.3). Genes: SOCG_04483 (S9RMQ6)
  gamma-L-glutamyl-L-cysteine + glycine + ATP = glutathione + ADP + phosphate + H(+) [RHEA:13557]

Not placed at a step:
Other members. Genes: SOCG_02870 (S9Q0D5)
